Organism: Lebetimonas natsushimae. Proteins placed by automatic annotation (unreviewed entries).

Sub-pathway: D-glycero-alpha-D-manno-heptose 7-phosphate and D-glycero-beta-D-manno-heptose 7-phosphate from sedoheptulose 7-phosphate
Step 1 of 1: D-sedoheptulose-7-phosphate isomerase (EC 5.3.1.28). Genes: gmhA (LNAT_P0112, A0A292Y9V7)
  2 D-sedoheptulose 7-phosphate = D-glycero-alpha-D-manno-heptose 7-phosphate + D-glycero-beta-D-manno-heptose 7-phosphate [RHEA:27489]

Pathway: D-glycero-D-manno-heptose 7-phosphate biosynthesis (carbohydrate biosynthesis) in Lebetimonas natsushimae.
